MapMan bin: Amino acid metabolism > biosynthesis > glutamate family > glutamate-derived amino acids > ornithine > N2-acetylornithine aminotransferase
Species: Gossypium hirsutum
Database: MapMan bin assignment (PLAZA 5.0)
Identifier: 4.1.1.1.1.4
Parent bin: Amino acid metabolism > biosynthesis > glutamate family > glutamate-derived amino acids > ornithine

Genes assigned to this bin (3):
- Gohir.D09G091300
- Gohir.D09G091400
- Gohir.A09G091300
